# Fructose and mannose metabolism - Vibrio alginolyticus
KEGG pathway vag00051
Organism: Vibrio alginolyticus (Prokaryotes > Bacteria > other Gammaproteobacteria > Vibrio)
Genes are placed on KEGG's reference pathway by orthology. The organism may not use every step.
Class: Metabolism > Carbohydrate metabolism

[GDP-Man biosynthesis, Fru-6P => GDP-Man (module M01000, partly present)]
1) D-Fructose 6-phosphate <=> D-Mannose 6-phosphate. D-Mannose 6-phosphate <=> D-Fructose 6-phosphate (R00772, EC 5.3.1.8). Catalysed by mannose-6-phosphate isomerase: N646_4346.
2) D-Mannose 6-phosphate <=> D-Mannose 1-phosphate (R01818, EC 5.4.2.8). Catalysed by phosphomannomutase: N646_4630.
3) D-Mannose 1-phosphate => GDP-mannose. Reaction R00885. No gene is listed for this step.

[Further reactions]
* D-Fructose => D-Fructose 6-phosphate. ATP + D-Fructose <=> ADP + D-Fructose 6-phosphate (R00760, EC 2.7.1.4). Catalysed by fructokinase: N646_3834.
* D-Fructose 6-phosphate => D-Fructose 1,6-bisphosphate. ATP + D-Fructose 6-phosphate <=> ADP + D-Fructose 1,6-bisphosphate (R00756, EC 2.7.1.11). Catalysed by 6-phosphofructokinase 1: N646_1943.
* D-Fructose 1,6-bisphosphate => D-Fructose 6-phosphate. D-Fructose 1,6-bisphosphate + H2O <=> D-Fructose 6-phosphate + Orthophosphate (R00762, EC 3.1.3.11). Catalysed by fructose-1,6-bisphosphatase II: N646_2436; fructose-1,6-bisphosphatase I: N646_2501.
* D-Fructose 1,6-bisphosphate <=> D-Glyceraldehyde 3-phosphate. D-Fructose 1,6-bisphosphate <=> Glycerone phosphate + D-Glyceraldehyde 3-phosphate (R01068, EC 4.1.2.13). Catalysed by fructose-bisphosphate aldolase, class II: N646_1689.
* D-Glyceraldehyde 3-phosphate <=> Glycerone phosphate (R01015, EC 5.3.1.1). Catalysed by triosephosphate isomerase (TIM): N646_2429.
* D-Fructose 1-phosphate <=> Glycerone phosphate + D-Glyceraldehyde (R02568, EC 4.1.2.13). Catalysed by fructose-bisphosphate aldolase, class II: N646_1689.
* D-Fructose 1-phosphate => D-Fructose 1,6-bisphosphate. ATP + D-Fructose 1-phosphate <=> ADP + D-Fructose 1,6-bisphosphate (R13203, EC 2.7.1.56). Catalysed by 1-phosphofructokinase: N646_4211.
* D-Fructose => D-Fructose 1-phosphate. Protein N(pi)-phospho-L-histidine + D-Fructose <=> Protein histidine + D-Fructose 1-phosphate (R03232, EC 2.7.1.202). Catalysed by fructose PTS system EIIBC or EIIC component: N646_4210.
* D-Mannitol 1-phosphate <=> D-Fructose 6-phosphate. D-Mannitol 1-phosphate + NAD+ <=> D-Fructose 6-phosphate + NADH + H+ (R00758, EC 1.1.1.17). Catalysed by mannitol-1-phosphate 5-dehydrogenase: N646_2554.
* D-Mannitol 1-phosphate <=> Mannitol. D-Mannitol 1-phosphate + H2O <=> Mannitol + Orthophosphate (R02167, EC 3.1.3.22). Catalysed by mannitol-1-/sugar-/sorbitol-6-/2-deoxyglucose-6-phosphatase: N646_4036.
* Mannitol => D-Mannitol 1-phosphate. Protein N(pi)-phospho-L-histidine + Mannitol <=> Protein histidine + D-Mannitol 1-phosphate (R02704, EC 2.7.1.197). Catalysed by mannitol PTS system EIICBA or EIICB component: N646_2555.

[Compounds on the reference map, across all species]
D-Fructose 6-phosphate; D-Fructose; GDP-mannose; Glycerone phosphate; D-Glyceraldehyde 3-phosphate; D-Mannose; (S)-Lactate; L-Sorbose; alpha-D-Glucose; D-Mannose 6-phosphate; GDP-L-fucose; D-Fructose 1,6-bisphosphate; Mannitol; (S)-Lactaldehyde; Mannan; L-Rhamnose; D-Glyceraldehyde; D-Mannose 1-phosphate; D-Mannitol 1-phosphate; beta-D-Fructose 2,6-bisphosphate; D-Sorbitol; L-Rhamnulose; GDP-D-mannuronate; L-Fucose; D-Fructose 1-phosphate; Sorbitol 6-phosphate; L-Fuculose 1-phosphate; L-Rhamnulose 1-phosphate; GDP-4-dehydro-6-deoxy-D-mannose; Fructan; D-Allose; L-Fuconate; L-Fuculose; (Alginate)n; L-Rhamnonate; L-Rhamnofuranose; 1,4-beta-D-Mannan; Sorbose 1-phosphate; D-Allose 6-phosphate; GDP-6-deoxy-D-talose; L-Fucose 1-phosphate; L-Rhamnono-1,4-lactone; GDP-6-deoxy-D-mannose; beta-D-Fructose 2-phosphate; 2-Dehydro-3-deoxy-L-fuconate; 2-Dehydro-3-deoxy-L-rhamnonate; (beta-D-Mannuronate)n; Oligouronide with 4-deoxy-alpha-L-erythro-hex-4-enopyranuronosyl group; ADP-mannose; 2-(alpha-D-Mannosyl)-3-phosphoglycerate; 2-O-(alpha-D-Mannosyl)-D-glycerate; L-Fucono-1,5-lactone; D-Allulose 6-phosphate; 2,4-Diketo-3-deoxy-L-fuconate; alpha-L-Fucopyranose; beta-L-Fucopyranose

[Related pathways]
* Glycolysis / Gluconeogenesis; Galactose metabolism; Ascorbate and aldarate metabolism; Amino sugar and nucleotide sugar metabolism; Pyruvate metabolism
